CDP-diacylglycerol biosynthesis in Pampusana beccarii

Class: Phospholipid metabolism. Proteins placed by automatic annotation (unreviewed entries).

Sub-pathway: CDP-diacylglycerol from sn-glycerol 3-phosphate
Step 3 of 3: phosphatidate cytidylyltransferase (EC 2.7.7.41). Genes: Cds2 (ALOBEC_R05684, A0A7L4F5J9)
  a 1,2-diacyl-sn-glycero-3-phosphate + CTP + H(+) = a CDP-1,2-diacyl-sn-glycerol + diphosphate [RHEA:16229]
  1,2-di-(9Z-octadecenoyl)-sn-glycero-3-phosphate + CTP + H(+) = 1,2-di-(9Z-octadecenoyl)-sn-glycero-3-cytidine-5'-diphosphate + diphosphate [RHEA:45676]
  1-hexadecanoyl-2-(5Z,8Z,11Z,14Z-eicosatetraenoyl)-sn-glycero-3-phosphate + CTP + H(+) = 1-hexadecanoyl-2-(5Z,8Z,11Z,14Z-eicosatetraenoyl)-sn-glycero-3-cytidine-5'-diphosphate + diphosphate [RHEA:45652]
  1-octadecanoyl-2-(4Z,7Z,10Z,13Z,16Z,19Z-docosahexaenoyl)-sn-glycero-3-phosphate + CTP + H(+) = 1-octadecanoyl-2-(4Z,7Z,10Z,13Z,16Z,19Z-docosahexaenoyl)-sn-glycero-3-cytidine-5'-diphosphate + diphosphate [RHEA:45668]
  1-octadecanoyl-2-(5Z,8Z,11Z,14Z-eicosatetraenoyl)-sn-glycero-3-phosphate + CTP + H(+) = 1-octadecanoyl-2-(5Z,8Z,11Z,14Z-eicosatetraenoyl)-sn-glycero-3-cytidine-5'-diphosphate + diphosphate [RHEA:45648]
  1-octadecanoyl-2-(9Z,12Z-octadecadienoyl)-sn-glycero-3-phosphate + CTP + H(+) = 1-octadecanoyl-2-(9Z,12Z-octadecadienoyl)-sn-glycero-3-cytidine-5'-diphosphate + diphosphate [RHEA:45660]
  1-octadecanoyl-2-(9Z-octadecenoyl)-sn-glycero-3-phosphate + CTP + H(+) = 1-octadecanoyl-2-(9Z-octadecenoyl)-sn-glycero-3-cytidine-5'-diphosphate + diphosphate [RHEA:45664]
  1,2-di-(5Z,8Z,11Z,14Z)-eicosatetraenoyl-sn-glycero-3-phosphate + CTP + H(+) = 1,2-di-(5Z,8Z,11Z,14Z-eicosatetraenoyl)-sn-glycero-3-cytidine-5'-diphosphate + diphosphate [RHEA:45656]
  1,2-di-(9Z,12Z-octadecadienoyl)-sn-glycero-3-phosphate + CTP + H(+) = 1,2-di-(9Z,12Z-octadecadienoyl)-sn-glycero-3-cytidine-5'-diphosphate + diphosphate [RHEA:45672]
Step 3 of 3: phosphatidate cytidylyltransferase (EC 2.7.7.41). Genes: Cds1 (ALOBEC_R02382, A0A7L4G433)
  a 1,2-diacyl-sn-glycero-3-phosphate + CTP + H(+) = a CDP-1,2-diacyl-sn-glycerol + diphosphate [RHEA:16229]
  1,2-di-(9Z-octadecenoyl)-sn-glycero-3-phosphate + CTP + H(+) = 1,2-di-(9Z-octadecenoyl)-sn-glycero-3-cytidine-5'-diphosphate + diphosphate [RHEA:45676]
  1-octadecanoyl-2-(9Z-octadecenoyl)-sn-glycero-3-phosphate + CTP + H(+) = 1-octadecanoyl-2-(9Z-octadecenoyl)-sn-glycero-3-cytidine-5'-diphosphate + diphosphate [RHEA:45664]
  1-octadecanoyl-2-(5Z,8Z,11Z,14Z-eicosatetraenoyl)-sn-glycero-3-phosphate + CTP + H(+) = 1-octadecanoyl-2-(5Z,8Z,11Z,14Z-eicosatetraenoyl)-sn-glycero-3-cytidine-5'-diphosphate + diphosphate [RHEA:45648]
  1-octadecanoyl-2-(4Z,7Z,10Z,13Z,16Z,19Z-docosahexaenoyl)-sn-glycero-3-phosphate + CTP + H(+) = 1-octadecanoyl-2-(4Z,7Z,10Z,13Z,16Z,19Z-docosahexaenoyl)-sn-glycero-3-cytidine-5'-diphosphate + diphosphate [RHEA:45668]
  1,2-di-(5Z,8Z,11Z,14Z)-eicosatetraenoyl-sn-glycero-3-phosphate + CTP + H(+) = 1,2-di-(5Z,8Z,11Z,14Z-eicosatetraenoyl)-sn-glycero-3-cytidine-5'-diphosphate + diphosphate [RHEA:45656]
  1,2-di-(9Z,12Z-octadecadienoyl)-sn-glycero-3-phosphate + CTP + H(+) = 1,2-di-(9Z,12Z-octadecadienoyl)-sn-glycero-3-cytidine-5'-diphosphate + diphosphate [RHEA:45672]
  1-hexadecanoyl-2-(5Z,8Z,11Z,14Z-eicosatetraenoyl)-sn-glycero-3-phosphate + CTP + H(+) = 1-hexadecanoyl-2-(5Z,8Z,11Z,14Z-eicosatetraenoyl)-sn-glycero-3-cytidine-5'-diphosphate + diphosphate [RHEA:45652]
  1-octadecanoyl-2-(9Z,12Z-octadecadienoyl)-sn-glycero-3-phosphate + CTP + H(+) = 1-octadecanoyl-2-(9Z,12Z-octadecadienoyl)-sn-glycero-3-cytidine-5'-diphosphate + diphosphate [RHEA:45660]

Not placed at a step:
Other members. Genes: Tamm41 (ALOBEC_R02738, A0A7L4G3F0)
